Glycine cleavage in Abyssicoccus albus S31

Genome GCF_001989575.1 (Bacilli); 5 of 5 orthologous groups present.

- GcvP1, Glycine cleavage system protein P (pyridoxal-binding), N-terminal domain (COG0403; EC 1.4.4.2): BVH56_RS03780 (WP_077140176.1, 448 aa)
- GcvP2, Glycine cleavage system protein P (pyridoxal-binding), C-terminal domain (COG1003; EC 1.4.4.2): BVH56_RS03785 (WP_077140177.1, 487 aa)
- GcvT, Glycine cleavage system protein T (aminomethyltransferase) (COG0404; EC 2.1.2.10): BVH56_RS03775 (WP_077140175.1, 362 aa)
- GcvH, Glycine cleavage system protein H (lipoate-binding) (COG0509): BVH56_RS06840 (WP_077140728.1, 126 aa)
- Lpd, Dihydrolipoyl dehydrogenase (COG1249; EC 1.8.1.4): BVH56_RS02905 (WP_077140022.1, 469 aa), BVH56_RS06305 (WP_077140628.1, 546 aa)
